Oxidative Phosphorylation in Corynebacterium cystitidis DSM 20524
Subsystem of EMBL GEMs Corynebacterium cystitidis DSM 20524, a genome-scale metabolic model of Corynebacterium cystitidis DSM 20524. It holds 10 reactions and 21 genes.
The model file names no subsystems; reactions are grouped by the subsystem or pathway that their identifiers have in BiGG, VMH, KEGG or MetaCyc, so a group may be only a fragment of its pathway.

- ATP [cytosol] + H2O [cytosol] + Calcium [extracellular space] → ADP [cytosol] + Calcium [cytosol] + H+ [cytosol] + Phosphate [cytosol]. Calcium transport via ABC system (EC 3.6.3.8), encoded by WP_092255308.1.
- 2 H+ [cytosol] + 0.5 O2 [cytosol] + Ubiquinol-8 [cytosol] → H2O [cytosol] + Ubiquinone-8 [cytosol] + 2 H+ [extracellular space]. Cytochrome oxidase bd (ubiquinol-8: 2 protons), encoded by WP_092260658.1 and WP_092260660.1 and WP_092260662.1 and WP_092260696.1.
- L-Lactate + Ubiquinone-8 → Pyruvate + Ubiquinol-8 in the cytosol. L-Lactate dehydrogenase (ubiquinone) (EC 1.1.2.3), encoded by WP_092259309.1 or (WP_092257053.1 and WP_092257056.1 and WP_092257059.1).
- L-Lactate + Menaquinone 8 → Menaquinol 8 + Pyruvate in the cytosol. L-Lactate dehydrogenase (menaquinone) (EC 1.1.2.3), encoded by WP_092259309.1 or (WP_092257053.1 and WP_092257056.1 and WP_092257059.1).
- H+ + NADH + Ubiquinone-8 → NAD+ + Ubiquinol-8 in the cytosol. NADH dehydrogenase (ubiquinone-8 ), encoded by WP_092255453.1.
- H+ + NADPH + Ubiquinone-8 → NADP+ + Ubiquinol-8 in the cytosol. NADPH Quinone Reductase (Ubiquinone-8), encoded by WP_092255269.1.
- H+ + NADPH + Ubiquinone → NADP+ + Ubiquinol in the cytosol. QRr, encoded by WP_092259256.1.
- H+ + NADPH + Oxidized thioredoxin → NADP+ + Reduced thioredoxin in the cytosol. Thioredoxin reductase (NADPH) (EC 1.8.1.9), encoded by WP_092259361.1 or WP_092259769.1.
- 2 H+ [cytosol] + 2 Ferricytochrome c [cytosol] + Ubiquinol [cytosol] → 2 H+ [extracellular space] + 2 Ferrocytochrome c C42H53FeN8O6S2 [cytosol] + Ubiquinone [cytosol]. CYO1a, encoded by WP_092254449.1 and WP_092254452.1 and WP_092254455.1.
- 0.5 O2 + 2 Ferrocytochrome c C42H53FeN8O6S2 → H2O + 2 Ferricytochrome c in the cytosol. CYO1b, encoded by WP_092255266.1 and WP_092255602.1 and WP_092255605.1 and WP_092257445.1.

Genes: WP_092255308.1, WP_092254449.1, WP_092254452.1, WP_092254455.1, WP_092255266.1, WP_092255602.1, WP_092255605.1, WP_092257445.1, WP_092260658.1, WP_092260660.1, WP_092260662.1, WP_092260696.1, WP_092259309.1, WP_092257053.1, WP_092257056.1, WP_092257059.1, WP_092255453.1, WP_092255269.1, WP_092259256.1, WP_092259361.1, WP_092259769.1